Protoporphyrin-IX biosynthesis in Falsiroseomonas bella

Class: Porphyrin-containing compound metabolism. Proteins placed by automatic annotation (unreviewed entries).

Sub-pathway: 5-aminolevulinate from glycine
Step 1 of 1: 5-aminolevulinate synthase (EC 2.3.1.37). Genes: hemA (DFH01_07225, A0A317FM44)
  succinyl-CoA + glycine + H(+) = 5-aminolevulinate + CO2 + CoA [RHEA:12921]

Sub-pathway: coproporphyrinogen-III from 5-aminolevulinate
Step 1 of 4: porphobilinogen synthase (EC 4.2.1.24). Genes: DFH01_14480 (A0A317FFV9)
  2 5-aminolevulinate = porphobilinogen + 2 H2O + H(+) [RHEA:24064]
Step 2 of 4: hydroxymethylbilane synthase (EC 2.5.1.61). Genes: hemC (DFH01_26035, A0A317F6Y8), hemC (DFH01_07130, A0A317FJ30)
  4 porphobilinogen + H2O = hydroxymethylbilane + 4 NH4(+) [RHEA:13185]
Step 4 of 4: uroporphyrinogen decarboxylase (EC 4.1.1.37). Genes: hemE (DFH01_04985, A0A317FM30)
  uroporphyrinogen III + 4 H(+) = coproporphyrinogen III + 4 CO2 [RHEA:19865]

Sub-pathway: protoporphyrinogen-IX from coproporphyrinogen-III (AdoMet route)
Step 1 of 1: coproporphyrinogen dehydrogenase (EC 1.3.98.3). Genes: hemN (DFH01_21035, A0A317F742)
  coproporphyrinogen III + 2 S-adenosyl-L-methionine = protoporphyrinogen IX + 2 5'-deoxyadenosine + 2 L-methionine + 2 CO2 [RHEA:15425]

Sub-pathway: protoporphyrinogen-IX from coproporphyrinogen-III (O2 route)
Step 1 of 1: coproporphyrinogen oxidase (EC 1.3.3.3). Genes: hemF (DFH01_01050, A0A317FGL9)
  coproporphyrinogen III + O2 + 2 H(+) = protoporphyrinogen IX + 2 CO2 + 2 H2O [RHEA:18257]

Sub-pathway: protoporphyrin-IX from protoporphyrinogen-IX
Step 1 of 1. Genes: DFH01_23385 (A0A317F7Y4), hemJ (DFH01_04565, A0A317FIW1)
  protoporphyrinogen IX + 3 A = protoporphyrin IX + 3 AH2 [RHEA:62000]
